Organism: Acinetobacter pittii PHEA-2. Proteins placed by automatic annotation (unreviewed entries).

Sub-pathway: (R)-lactate from methylglyoxal
Step 1 of 2: lactoylglutathione lyase (EC 4.4.1.5). Genes: gloA (BDGL_001897, F0KJW5)
  (R)-S-lactoylglutathione = methylglyoxal + glutathione [RHEA:19069]
Step 2 of 2: hydroxyacylglutathione hydrolase (EC 3.1.2.6). Genes: gloB (BDGL_001680, F0KHX1)
  an S-(2-hydroxyacyl)glutathione + H2O = a 2-hydroxy carboxylate + glutathione + H(+) [RHEA:21864]

Pathway: methylglyoxal degradation (secondary metabolite metabolism) in Acinetobacter pittii PHEA-2.
